L-leucine degradation in Botryotinia narcissicola

Class: Amino-acid degradation. Proteins placed by automatic annotation (unreviewed entries).

Sub-pathway: (S)-3-hydroxy-3-methylglutaryl-CoA from 3-isovaleryl-CoA
Step 2 of 3: methylcrotonoyl-CoA carboxylase (EC 6.4.1.4). Genes: BOTNAR_0065g00300 (A0A4Z1JAR6)
  3-methylbut-2-enoyl-CoA + hydrogencarbonate + ATP = 3-methyl-(2E)-glutaconyl-CoA + ADP + phosphate + H(+) [RHEA:13589]
